Oxidative phosphorylation in Ferrimonas sediminum

Class: Energy metabolism. Proteins placed by automatic annotation (unreviewed entries).

Member: cytochrome-c oxidase (EC 7.1.1.9). Genes: SAMN04488540_106163 (A0A1G8SEY0), SAMN04488540_12046 (A0A1G8ZL88)
  4 Fe(II)-[cytochrome c] + O2 + 8 H(+)(in) = 4 Fe(III)-[cytochrome c] + 2 H2O + 4 H(+)(out) [RHEA:11436]
Other members. Genes: SAMN04488540_106160 (A0A1G8SEN8)
